A KEGG organism pathway
Organism: Mameliella alba (Prokaryotes > Bacteria > Alphaproteobacteria > Mameliella)
The steps and any description are KEGG's general ones. This genome's genes are matched to them by orthology.

[Reaction sequence 1]
1. L-Glutamate => N-Acetyl-L-glutamate. Acetyl-CoA + L-Glutamate <=> CoA + N-Acetyl-L-glutamate (R00259, EC 2.3.1.1). Catalysed by glutamate N-acetyltransferase / amino-acid N-acetyltransferase: argJ (KU6B_52070).
2. N-Acetyl-L-glutamate => N-Acetyl-L-glutamate 5-phosphate. ATP + N-Acetyl-L-glutamate <=> ADP + N-Acetyl-L-glutamate 5-phosphate (R02649, EC 2.7.2.8). Catalysed by acetylglutamate kinase: argB (KU6B_50530).
3. N-Acetyl-L-glutamate 5-phosphate => N-Acetyl-L-glutamate 5-semialdehyde. N-Acetyl-L-glutamate 5-semialdehyde + Orthophosphate + NADP+ <=> N-Acetyl-L-glutamate 5-phosphate + NADPH + H+ (R03443, EC 1.2.1.38). Catalysed by N-acetyl-gamma-glutamyl-phosphate reductase: argC (KU6B_30080).
4. N-Acetyl-L-glutamate 5-semialdehyde => N-Acetylornithine. N-Acetylornithine + 2-Oxoglutarate <=> N-Acetyl-L-glutamate 5-semialdehyde + L-Glutamate (R02283, EC 2.6.1.11). Catalysed by acetylornithine/N-succinyldiaminopimelate aminotransferase: argD (KU6B_40570).
5. N-Acetylornithine => L-Ornithine. N-Acetylornithine + H2O <=> Acetate + L-Ornithine (R00669, EC 3.5.1.16). Catalysed by acetylornithine deacetylase: KU6B_04820, argE (KU6B_20330), KU6B_39240. Alternatively: N-Acetylornithine + L-Glutamate <=> L-Ornithine + N-Acetyl-L-glutamate (R02282, EC 2.3.1.35). Catalysed by glutamate N-acetyltransferase / amino-acid N-acetyltransferase: argJ.

[Reaction sequence 2]
1. Carbamoyl phosphate + L-Ornithine => L-Citrulline. Carbamoyl phosphate + L-Ornithine <=> Orthophosphate + L-Citrulline (R01398, EC 2.1.3.3). Catalysed by ornithine carbamoyltransferase: argF (KU6B_40560).
2. L-Citrulline + L-Aspartate => N-(L-Arginino)succinate. ATP + L-Citrulline + L-Aspartate <=> AMP + Diphosphate + N-(L-Arginino)succinate (R01954, EC 6.3.4.5). Catalysed by argininosuccinate synthase: argG (KU6B_54590).
3. N-(L-Arginino)succinate => L-Arginine + Fumarate. N-(L-Arginino)succinate <=> Fumarate + L-Arginine (R01086, EC 4.3.2.1). Catalysed by argininosuccinate lyase: argH (KU6B_00720).

[Reaction sequence 3 (genes listed for only part of it)]
1. Ammonia => L-Glutamine. ATP + L-Glutamate + Ammonia <=> ADP + Orthophosphate + L-Glutamine (R00253, EC 6.3.1.2). Catalysed by glutamine synthetase: glnA2 (KU6B_05830), glnA (KU6B_32380), KU6B_37320, KU6B_37350, KU6B_39360, KU6B_39960.
2. L-Glutamine => Carbamoyl phosphate. 2 ATP + L-Glutamine + HCO3- + H2O <=> 2 ADP + Orthophosphate + L-Glutamate + Carbamoyl phosphate (R00575, EC 6.3.5.5). Catalysed by carbamoyl-phosphate synthase large subunit: carB (KU6B_51700); carbamoyl-phosphate synthase small subunit: carA (KU6B_18840).
3. Carbamoyl phosphate => L-Citrulline. Reaction R01398 (argF), as in step 1 of reaction sequence 2.
4. L-Citrulline => N-(L-Arginino)succinate. Reaction R01954 (argG), as in step 2 of reaction sequence 2.
5. N-(L-Arginino)succinate => L-Arginine. Reaction R01086 (argH), as in step 3 of reaction sequence 2.
6. L-Arginine => CO2 + Ammonia. Reaction R13308. No gene is listed for this step.

[Further reactions]
* N-Acetyl-L-citrulline => L-Citrulline. N-Acetyl-L-citrulline + H2O <=> Acetate + L-Citrulline (R09107, EC 3.5.1.16). Catalysed by acetylornithine deacetylase: KU6B_04820, argE, KU6B_39240.
* L-Glutamate <=> Ammonia. L-Glutamate + NAD+ + H2O <=> 2-Oxoglutarate + Ammonia + NADH + H+ (R00243, EC 1.4.1.3). Catalysed by glutamate dehydrogenase (NAD(P)+): KU6B_10450.
* L-Glutamate <=> Ammonia. L-Glutamate + NADP+ + H2O <=> 2-Oxoglutarate + Ammonia + NADPH + H+ (R00248, EC 1.4.1.3). Catalysed by glutamate dehydrogenase (NAD(P)+): KU6B_10450.
* L-Glutamine => Ammonia. L-Glutamine + H2O <=> L-Glutamate + Ammonia (R00256, EC 3.5.1.2, 6.3.5.5). Catalysed by glutaminase: glsA (KU6B_14790); carbamoyl-phosphate synthase large subunit: carB; carbamoyl-phosphate synthase small subunit: carA; phosphoribosylformylglycinamidine synthase subunit PurQ / glutaminase: purQ (KU6B_28090).
* Urea => Ammonia + HCO3-. Urea + 2 H2O <=> HCO3- + 2 Ammonia (R13420, EC 3.5.1.5). Catalysed by urease subunit beta: ureB (KU6B_43920); urease subunit gamma: ureA (KU6B_43940).
* 2-Oxoglutarate => L-Glutamate. L-Aspartate + 2-Oxoglutarate <=> Oxaloacetate + L-Glutamate (R00355, EC 2.6.1.1). Catalysed by aspartate aminotransferase: aatA (KU6B_48360), aatB (KU6B_55710); aspartate aminotransferase: tyrB (KU6B_46250).

The pathway described above: Arginine biosynthesis - Mameliella alba
KEGG pathway malu00220
Class: Metabolism > Amino acid metabolism

[Modules complete in this genome]
* Ornithine biosynthesis, glutamate => ornithine (M00028)
* Arginine biosynthesis, ornithine => arginine (M00844)
